Path2Models BMID000000142018: genome-scale metabolic model of Hydra magnipapillata
Generated automatically from KEGG and MetaCyc with the SuBliMinaL Toolbox for the Path2Models project (PMID 24180668). The file also holds 1119 placeholder transport steps without genes, one for each metabolite, which are not listed.

The model has 1082 reactions, 2180 metabolites and 700 genes. Metabolites by compartment: intracellular 1074, extracellular 1073, biomass 33.
The model assigns no subsystems; reactions are grouped by the KEGG pathway of their KEGG reaction, so a group may be only a fragment of its pathway. Arrows are two-way because the pipeline did not curate directions.

Subsystems (reactions, genes):
- Purine metabolism: 90, 110
- Pyrimidine metabolism: 72, 83
- Arginine and proline metabolism: 42, 31
- Glycolysis / Gluconeogenesis: 37, 39
- Valine, leucine and isoleucine degradation: 37, 37
- Glycerophospholipid metabolism: 36, 34
- Fatty acid degradation: 34, 25
- Amino sugar and nucleotide sugar metabolism: 33, 34
- Glycine, serine and threonine metabolism: 32, 30
- Fatty acid elongation: 31, 20
- Alanine, aspartate and glutamate metabolism: 31, 22
- Pyruvate metabolism: 29, 35
- Cysteine and methionine metabolism: 29, 21
- Metabolism of xenobiotics by cytochrome P450: 27, 10
- Citrate cycle (TCA cycle): 26, 28
- Carbon fixation pathways in prokaryotes: 26, 45
- N-Glycan biosynthesis: 26, 30
- One carbon pool by folate: 25, 16
- Tyrosine metabolism: 24, 15
- Inositol phosphate metabolism: 23, 27
- Tryptophan metabolism: 23, 22
- Aminoacyl-tRNA biosynthesis: 22, 25
- Butanoate metabolism: 21, 26
- Glutathione metabolism: 21, 26
- Sphingolipid metabolism: 21, 17
- Pentose phosphate pathway: 20, 19
- Glyoxylate and dicarboxylate metabolism: 20, 25
- Lysine degradation: 20, 33
- Folate biosynthesis: 20, 11
- Propanoate metabolism: 19, 19
- Porphyrin and chlorophyll metabolism: 19, 19
- Carbon fixation in photosynthetic organisms: 18, 17
- Fructose and mannose metabolism: 18, 14
- Methane metabolism: 17, 26
- Reactions with no subsystem: 17, 26
- beta-Alanine metabolism: 17, 20
- Ubiquinone and other terpenoid-quinone biosynthesis: 16, 8
- Drug metabolism - other enzymes: 16, 18
- Pantothenate and CoA biosynthesis: 15, 14
- Various types of N-glycan biosynthesis: 15, 20
- Galactose metabolism: 14, 15
- Nicotinate and nicotinamide metabolism: 14, 15
- Starch and sucrose metabolism: 13, 15
- Biosynthesis of unsaturated fatty acids: 12, 10
- Terpenoid backbone biosynthesis: 12, 16
- Phenylalanine metabolism: 12, 13
- Ether lipid metabolism: 12, 13
- Fatty acid biosynthesis: 11, 7
- Valine, leucine and isoleucine biosynthesis: 11, 7
- Selenocompound metabolism: 11, 9
- Histidine metabolism: 10, 15
- Glycerolipid metabolism: 9, 16
- Arachidonic acid metabolism: 9, 12
- Pentose and glucuronate interconversions: 8, 9
- Phenylalanine, tyrosine and tryptophan biosynthesis: 8, 3
- Sulfur metabolism: 8, 4
- Taurine and hypotaurine metabolism: 8, 10
- Other types of O-glycan biosynthesis: 8, 11
- Glycosaminoglycan biosynthesis - heparan sulfate / heparin: 8, 6
- Glycosylphosphatidylinositol(GPI)-anchor biosynthesis: 8, 9
- Drug metabolism - cytochrome P450: 8, 8
- Primary bile acid biosynthesis: 8, 4
- Glycosaminoglycan degradation: 7, 9
- Lysine biosynthesis: 6, 3
- Glycosaminoglycan biosynthesis - chondroitin sulfate / dermatan sulfate: 6, 6
- Vitamin B6 metabolism: 6, 2
- Steroid hormone biosynthesis: 6, 2
- Caffeine metabolism: 5, 1
- Nitrogen metabolism: 5, 5
- Cyanoamino acid metabolism: 5, 8
- alpha-Linolenic acid metabolism: 5, 4
- Lipoic acid metabolism: 5, 3
- Chloroalkane and chloroalkene degradation: 5, 3
- Ascorbate and aldarate metabolism: 4, 6
- Isoquinoline alkaloid biosynthesis: 4, 5
- Styrene degradation: 4, 4
- Glycosphingolipid biosynthesis - ganglio series: 4, 4
- Thiamine metabolism: 4, 2
- Riboflavin metabolism: 4, 7
- Retinol metabolism: 4, 4
- Phosphonate and phosphinate metabolism: 4, 4
- Benzoate degradation: 3, 5
- Synthesis and degradation of ketone bodies: 3, 3
- D-Glutamine and D-glutamate metabolism: 3, 5
- Glucosinolate biosynthesis: 3, 3
- Mucin type O-Glycan biosynthesis: 3, 7
- Streptomycin biosynthesis: 3, 3
- Biotin metabolism: 3, 2
- Phenylpropanoid biosynthesis: 3, 1
- Steroid biosynthesis: 2, 2
- Tropane, piperidine and pyridine alkaloid biosynthesis: 2, 2
- Glycosphingolipid biosynthesis - globo series: 2, 3
- Steroid degradation: 2, 1
- Caprolactam degradation: 2, 4
- Aminobenzoate degradation: 1, 3
- Novobiocin biosynthesis: 1, 2
- C5-Branched dibasic acid metabolism: 1, 1
- Betalain biosynthesis: 1, 3
- Indole alkaloid biosynthesis: 1, 3
- Polyketide sugar unit biosynthesis: 1, 1
- Biosynthesis of vancomycin group antibiotics: 1, 1
- Linoleic acid metabolism: 1, 2
- Bisphenol degradation: 1, 1

Biomass reaction BIOMASS_REACTION: glycine + L-tyrosine zwitterion + L-aspartate(1-) + L-lysinium(1+) + L-threonine zwitterion + L-isoleucine zwitterion + L-leucine zwitterion + L-valine zwitterion + L-argininium(1+) + L-asparagine zwitterion + glutamate(1-) + L-glutamine zwitterion + L-proline + L-histidine zwitterion + L-alanine zwitterion + L-serine + L-cysteine zwitterion + L-methionine zwitterion + L-phenylalanine + L-tryptophan zwitterion + AMP + GMP(3-) + CMP + UMP(2-) + dAMP + dGMP(2-) + dCMP(2-) + dTMP + glycogen + ATP => ADP + phosphate + biomass